A KEGG organism pathway
Organism: Komagataeibacter medellinensis (Prokaryotes > Bacteria > Alphaproteobacteria > Komagataeibacter)
Genes are placed on KEGG's reference pathway by orthology. The organism may not use every step.

## Reactions
UDP-glucose <=> UDP-glucuronate. UDP-glucose + H2O + 2 NAD+ <=> UDP-glucuronate + 2 NADH + 2 H+ (R00286, EC 1.1.1.22). Catalysed by UDPglucose 6-dehydrogenase: GLX_27790.
D-Xylulose <=> D-Xylulose 5-phosphate. ATP + D-Xylulose <=> ADP + D-Xylulose 5-phosphate (R01639, EC 2.7.1.17). Catalysed by xylulokinase: GLX_27640.
D-Glucose 1-phosphate => UDP-glucose. UTP + D-Glucose 1-phosphate <=> Diphosphate + UDP-glucose (R00289, EC 2.7.7.9). Catalysed by UTP--glucose-1-phosphate uridylyltransferase: GLX_05630.
D-Xylonolactone <=> D-Xylonate. D-Xylonolactone + H2O <=> D-Xylonate (R02427, EC 3.1.1.110). Catalysed by xylono-1,5-lactonase: GLX_25580.
D-Ribulose 5-phosphate <=> D-Xylulose 5-phosphate (R01529, EC 5.1.3.1). Catalysed by ribulose-phosphate 3-epimerase: GLX_23930.

The pathway described above: Pentose and glucuronate interconversions - Komagataeibacter medellinensis
KEGG pathway gxy00040
Class: Metabolism > Carbohydrate metabolism
